Regulon: Migut.M00864 targets
Species: Mimulus guttatus
Database: PlantRegMap
Method: promoter scan with the factor's binding motif, no further support

Genes with the motif in their promoter (430):
Migut.A00109, Migut.A00335, Migut.A00367, Migut.A00432, Migut.A00504, Migut.A00553, Migut.A00609, Migut.A00633, Migut.A00646, Migut.A00657, Migut.A00690, Migut.A00798, Migut.A00917, Migut.A01132, Migut.B00090, Migut.B00094, Migut.B00107, Migut.B00291, Migut.B00294, Migut.B00313, Migut.B00346, Migut.B00472, Migut.B00549, Migut.B00605, Migut.B00658,
Migut.B00693, Migut.B00821, Migut.B00896, Migut.B00953, Migut.B01061, Migut.B01119, Migut.B01127, Migut.B01184, Migut.B01207, Migut.B01245, Migut.B01247, Migut.B01298, Migut.B01320, Migut.B01384, Migut.B01437, Migut.B01493, Migut.B01568, Migut.B01602, Migut.B01676, Migut.B01783, Migut.B01788, Migut.B01795, Migut.B01821, Migut.B01832, Migut.B01838,
Migut.B01846, Migut.C00004, Migut.C00167, Migut.C00168, Migut.C00177, Migut.C00224, Migut.C00331, Migut.C00365, Migut.C00437, Migut.C00458, Migut.C00493, Migut.C00519, Migut.C00521, Migut.C00524, Migut.C00631, Migut.C00655, Migut.C00768, Migut.C00883, Migut.C00886, Migut.C00888, Migut.C00932, Migut.C00982, Migut.C01034, Migut.C01086, Migut.C01214,
Migut.C01247, Migut.C01298, Migut.C01299, Migut.D00050, Migut.D00051, Migut.D00053, Migut.D00173, Migut.D00246, Migut.D00247, Migut.D00292, Migut.D00293, Migut.D00329, Migut.D00351, Migut.D00484, Migut.D00502, Migut.D00503, Migut.D00636, Migut.D00668, Migut.D00906, Migut.D00968, Migut.D00985, Migut.D00988, Migut.D01039, Migut.D01069, Migut.D01115,
Migut.D01143, Migut.D01273, Migut.D01321, Migut.D01455, Migut.D01460, Migut.D01534, Migut.D01581, Migut.D01728, Migut.D01776, Migut.D01834, Migut.D01930, Migut.D01952, Migut.D02185, Migut.D02195, Migut.D02203, Migut.D02391, Migut.E00028, Migut.E00135, Migut.E00237, Migut.E00258, Migut.E00324, Migut.E00465, Migut.E00498, Migut.E00507, Migut.E00605,
Migut.E00765, Migut.E00768, Migut.E00808, Migut.E00873, Migut.E00947, Migut.E00999, Migut.E01002, Migut.E01147, Migut.E01209, Migut.E01229, Migut.E01231, Migut.E01249, Migut.E01252, Migut.E01316, Migut.E01347, Migut.E01417, Migut.E01435, Migut.E01591, Migut.E01707, Migut.E01719, Migut.E01803, Migut.F00119, Migut.F00400, Migut.F00423, Migut.F00579,
Migut.F00629, Migut.F00633, Migut.F00643, Migut.F00644, Migut.F00795, Migut.F00871, Migut.F00890, Migut.F00904, Migut.F00945, Migut.F00947, Migut.F00967, Migut.F00973, Migut.F01006, Migut.F01146, Migut.F01182, Migut.F01296, Migut.F01460, Migut.F01466, Migut.F01896, Migut.F01927, Migut.F02060, Migut.G00034, Migut.G00160, Migut.G00188, Migut.G00293,
Migut.G00352, Migut.G00353, Migut.G00463, Migut.G00732, Migut.G00749, Migut.G00779, Migut.G00883, Migut.G00888, Migut.G00934, Migut.G00999, Migut.G01113, Migut.G01133, Migut.G01296, Migut.H00115, Migut.H00131, Migut.H00263, Migut.H00289, Migut.H00471, Migut.H00477, Migut.H00633, Migut.H00796, Migut.H00961, Migut.H01096, Migut.H01207, Migut.H01230,
Migut.H01266, Migut.H01321, Migut.H01394, Migut.H01467, Migut.H01686, Migut.H01690, Migut.H01734, Migut.H01744, Migut.H01928, Migut.H02116, Migut.H02139, Migut.H02253, Migut.H02291, Migut.H02400, Migut.H02403, Migut.H02405, Migut.H02456, Migut.H02468, Migut.H02492, Migut.H02536, Migut.H02538, Migut.I00033, Migut.I00057, Migut.I00069, Migut.I00119,
Migut.I00127, Migut.I00189, Migut.I00223, Migut.I00230, Migut.I00398, Migut.I00483, Migut.I00495, Migut.I00502, Migut.I00545, Migut.I00623, Migut.I00776, Migut.I00998, Migut.J00127, Migut.J00284, Migut.J00285, Migut.J00286, Migut.J00287, Migut.J00289, Migut.J00290, Migut.J00291, Migut.J00464, Migut.J00498, Migut.J00562, Migut.J00748, Migut.J00859,
Migut.J00918, Migut.J01000, Migut.J01104, Migut.J01218, Migut.J01386, Migut.J01521, Migut.J01531, Migut.J01732, Migut.J01750, Migut.J01842, Migut.J01864, Migut.K00263, Migut.K00362, Migut.K00395, Migut.K00396, Migut.K00435, Migut.K00656, Migut.K00670, Migut.K00690, Migut.K00730, Migut.K00752, Migut.K00859, Migut.K00899, Migut.K00919, Migut.K00966,
Migut.K01028, Migut.K01067, Migut.K01131, Migut.K01328, Migut.K01372, Migut.L00035, Migut.L00144, Migut.L00166, Migut.L00221, Migut.L00480, Migut.L00519, Migut.L00630, Migut.L00674, Migut.L00688, Migut.L00689, Migut.L00737, Migut.L00760, Migut.L00835, Migut.L00848, Migut.L00932, Migut.L00957, Migut.L00959, Migut.L01107, Migut.L01109, Migut.L01111,
Migut.L01114, Migut.L01117, Migut.L01423, Migut.L01479, Migut.L01499, Migut.L01502, Migut.L01532, Migut.L01584, Migut.L01632, Migut.L01915, Migut.M00009, Migut.M00010, Migut.M00017, Migut.M00253, Migut.M00381, Migut.M00463, Migut.M00467, Migut.M00503, Migut.M00518, Migut.M00565, Migut.M00575, Migut.M00578, Migut.M00605, Migut.M00744, Migut.M00833,
Migut.M00841, Migut.M00891, Migut.M00973, Migut.M00983, Migut.M01357, Migut.M01420, Migut.M01460, Migut.M01517, Migut.M01591, Migut.M01647, Migut.M01648, Migut.M01834, Migut.M01851, Migut.M01924, Migut.M01925, Migut.M01973, Migut.M01998, Migut.M02002, Migut.N00122, Migut.N00275, Migut.N00348, Migut.N00533, Migut.N00559, Migut.N00775, Migut.N00836,
Migut.N00882, Migut.N00898, Migut.N00919, Migut.N00926, Migut.N00929, Migut.N01002, Migut.N01006, Migut.N01014, Migut.N01067, Migut.N01102, Migut.N01108, Migut.N01137, Migut.N01261, Migut.N01313, Migut.N01326, Migut.N01352, Migut.N01544, Migut.N01629, Migut.N01657, Migut.N01668, Migut.N01723, Migut.N01759, Migut.N01786, Migut.N01791, Migut.N01792,
Migut.N01803, Migut.N01859, Migut.N01977, Migut.N01985, Migut.N01986, Migut.N02107, Migut.N02127, Migut.N02146, Migut.N02166, Migut.N02217, Migut.N02279, Migut.N02347, Migut.N02466, Migut.N02538, Migut.N02607, Migut.N02682, Migut.N02771, Migut.N02800, Migut.N02828, Migut.N03000, Migut.N03011, Migut.N03075, Migut.N03076, Migut.N03120, Migut.N03183,
Migut.N03208, Migut.N03242, Migut.N03343, Migut.N03347, Migut.O00026, Migut.O00028, Migut.O00029, Migut.O00032, Migut.O00033, Migut.O00035, Migut.O00037, Migut.O00038, Migut.O00040, Migut.O00051, Migut.O00055, Migut.O00059, Migut.O00068, Migut.O00069, Migut.O00162, Migut.O00240, Migut.O00311, Migut.O00475, Migut.O00614, Migut.O00694, Migut.O00820,
Migut.O00827, Migut.O00867, Migut.O00904, Migut.O00916, Migut.O00978
